One subsystem of Roseitalea-porphyridii (paromita98/RECONSTRUCTION-OF-GENOME-SCALE-METABOLIC-MODEL), a genome-scale metabolic model of Roseitalea porphyridii: 5 reactions and 3 genes.

1. ATP:AMP phosphotransferase, EC 2.7.4.3
   H+ + ATP + AMP ⇌ 2 ADP  (cytosol)
   Genes: NZ_CP036532_1_1717393_1717965

2. IMP:L-aspartate ligase (GDP-forming), EC 6.3.4.4
   IMP + GTP + L-Aspartate → Phosphate + 2 H+ + GDP + Adenylosuccinate  (cytosol)
   Genes: NZ_CP036532_1_2929268_2927976

3. N6-(1,2-dicarboxyethyl)AMP AMP-lyase (fumarate-forming), EC 4.3.2.2
   Adenylosuccinate ⇌ AMP + Fumarate  (cytosol)
   Genes: NZ_CP036532_1_2113436_2114725

4. 1-(5'-Phosphoribosyl)-5-amino-4-(N-succinocarboxamide)-imidazole AMP-lyase, EC 4.3.2.2
   SAICAR ⇌ H+ + Fumarate + AICAR  (cytosol)
   Genes: NZ_CP036532_1_2113436_2114725

5. ATP:dAMP phosphotransferase, EC 2.7.4.3
   H+ + ATP + dAMP ⇌ ADP + dADP  (cytosol)
   Genes: NZ_CP036532_1_1717393_1717965

Subsystem: adenosine ribonucleotides de novo biosynthesis